Choline degradation in Sinanaerobacter chloroacetimidivorans

Class: Amine and polyamine metabolism. Proteins placed by automatic annotation (unreviewed entries).

Member: choline trimethylamine-lyase (EC 4.3.99.4). Genes: cutC (KCX82_05795, A0A8J7VYG0)
  choline = trimethylamine + acetaldehyde [RHEA:35095]
Member. Genes: cutD (KCX82_05800, A0A8J7W1B2)
  glycyl-[protein] + reduced [flavodoxin] + S-adenosyl-L-methionine = glycin-2-yl radical-[protein] + semiquinone [flavodoxin] + 5'-deoxyadenosine + L-methionine + H(+) [RHEA:61976]
